Erythritol degradation in Pseudooceanicola atlanticus

Class: Carbohydrate metabolism. Proteins placed by automatic annotation (unreviewed entries).

Member: L-erythrulose-1-phosphate isomerase (EC 5.3.1.33). Genes: tpiA (ATO9_11920, A0A0A0EE81), tpiA (ATO9_14400, A0A0A0EG22)
  L-erythrulose 1-phosphate = D-erythrulose 4-phosphate [RHEA:49588]
